Organism: Chenopodium quinoa
Source: MapMan bin assignment (PLAZA 5.0)

Component RPC82 (2):
AUR62015967, LOC110729651

Component RPC34 (2):
- AUR62011796
- LOC110733037 (DNA-directed RNA polymerase III subunit RPC6-like)

Component RPC31 (1):
AUR62042888

MapMan bin: RNA biosynthesis > RNA polymerase III-dependent transcription > TFIIIe transcription factor complex
Identifier: 15.4.5
Parent bin: RNA biosynthesis > RNA polymerase III-dependent transcription
Child terms with annotated genes: RNA biosynthesis > RNA polymerase III-dependent transcription > TFIIIe transcription factor complex > component RPC82 (2); RNA biosynthesis > RNA polymerase III-dependent transcription > TFIIIe transcription factor complex > component RPC34 (2); RNA biosynthesis > RNA polymerase III-dependent transcription > TFIIIe transcription factor complex > component RPC31 (1)
